ecModel_batch (Yeast-Species-GEMs, ec_Naumovozyma_castellii_GEM): Reactions with no subsystem (part 2 of 16)
Organism: Naumovozyma castellii
3295 reactions and 569 genes.

- nicotinamide + S-adenosyl-L-methionine + 3.9683e-05 prot_G0VE90 -> 1-methylnicotinamide + S-adenosyl-L-homocysteine in the cytoplasm. nicotinamide N-methyltransferase (No1), encoded by NNT1.
- S-adenosyl-L-homocysteine [cytoplasm] -> S-adenosyl-L-homocysteine [mitochondrion]. S-adenosyl-L-homocysteine transport, no gene assigned.
- S-adenosyl-L-homocysteine [mitochondrion] -> S-adenosyl-L-homocysteine [cytoplasm]. S-adenosyl-L-homocysteine transport (reversible), no gene assigned.
- S-adenosyl-L-homocysteine [cytoplasm] -> S-adenosyl-L-homocysteine [endoplasmic reticulum membrane]. S-adenosyl-L-homocysteine transport, cytoplasm-ER membrane, no gene assigned.
- S-adenosyl-L-homocysteine [endoplasmic reticulum membrane] -> S-adenosyl-L-homocysteine [cytoplasm]. S-adenosyl-L-homocysteine transport, cytoplasm-ER membrane (reversible), no gene assigned.
- H+ + S-adenosyl-L-homocysteine + [cytochrome c]-N6-methyl-L-lysine -> S-adenosyl-L-methionine + [cytochrome c]-L-lysine in the cytoplasm. Cytochrome c lysine N-methyltransferase 1 (EC 2.1.1.59) (reversible), encoded by CTM1.
- (2R,3S)-3-isopropylmalate + S-adenosyl-L-methionine -> 3-hydroxy-2-isopropyl-4-methoxy-4-oxobutanoate + S-adenosyl-L-homocysteine in the cytoplasm. 3-isopropylmalate 3-methyltransferase (EC 2.1.1.145), encoded by TMT1.
- S-adenosyl-L-homocysteine + Protein C-terminal S-farnesyl-L-cysteine methyl ester + 0.00022222 prot_G0V8H0 -> S-adenosyl-L-methionine + Protein C-terminal S-farnesyl-L-cysteine in the cytoplasm. S-Adenosyl-L-methionine:protein-C-terminal-S-farnesyl-L-cysteine O-methyltransferase (reversible) (No1), encoded by STE14.
- 2-(3-amino-3-carboxypropyl)-L-histidine + S-adenosyl-L-methionine -> 2-[3-carboxy-3-(methylammonio)propyl]-L-histidine + H+ + S-adenosyl-L-homocysteine in the cytoplasm. diphthine synthase (EC 2.1.1.314), encoded by DPH5.
- L-histidine + S-adenosyl-L-methionine -> H+ + N(pros)-methyl-L-histidine + S-adenosyl-L-homocysteine in the cytoplasm. hnRNP arginine N-methyltransferase (EC 2.1.1.-), encoded by HMT1.
- S-adenosyl-L-methionine + trans-aconitate -> (2E)-3-(methoxycarbonyl)pent-2-enedioic acid + S-adenosyl-L-homocysteine in the cytoplasm. trans-aconitate 3-methyltransferase (EC 2.1.1.145), encoded by TMT1.
- S-adenosyl-L-methionine [cytoplasm] -> S-adenosyl-L-methionine [mitochondrion]. S-adenosyl-L-methionine transport, encoded by PET8.
- S-adenosyl-L-methionine [mitochondrion] -> S-adenosyl-L-methionine [cytoplasm]. S-adenosyl-L-methionine transport (reversible), encoded by PET8.
- oxygen + S-adenosyl-L-methionine + zymosterol -> ergosta-5,7,22,24(28)-tetraen-3beta-ol + H+ + 2 H2O + S-adenosyl-L-homocysteine in the cytoplasm. cholestenol delta-isomerase, lumped reaction, no gene assigned.
- ergosta-5,7,22,24(28)-tetraen-3beta-ol [cytoplasm] -> ergosta-5,7,22,24(28)-tetraen-3beta-ol [endoplasmic reticulum]. ergosta-5,6,22,24,(28)-tetraen-3beta-ol transport, no gene assigned.
- ergosta-5,7,22,24(28)-tetraen-3beta-ol [endoplasmic reticulum] -> ergosta-5,7,22,24(28)-tetraen-3beta-ol [cytoplasm]. ergosta-5,6,22,24,(28)-tetraen-3beta-ol transport (reversible), no gene assigned.
- ergosta-5,7,22,24(28)-tetraen-3beta-ol [cytoplasm] -> ergosta-5,7,22,24(28)-tetraen-3beta-ol [extracellular]. ergosta-5,7,22,24(28)-tetraen-3beta-ol transport (reversible), no gene assigned.
- ergosta-5,7,22,24(28)-tetraen-3beta-ol [extracellular] -> ergosta-5,7,22,24(28)-tetraen-3beta-ol [cytoplasm]. ergosta-5,7,22,24(28)-tetraen-3beta-ol transport, no gene assigned.
- S-adenosyl-L-methionine [cytoplasm] -> S-adenosyl-L-methionine [endoplasmic reticulum membrane]. S-adenosyl-L-methionine transport, cytoplasm-ER membrane, no gene assigned.
- S-adenosyl-L-methionine [endoplasmic reticulum membrane] -> S-adenosyl-L-methionine [cytoplasm]. S-adenosyl-L-methionine transport, cytoplasm-ER membrane (reversible), no gene assigned.
- S-adenosyl-L-methionine + [cytochrome c]-L-lysine -> H+ + S-adenosyl-L-homocysteine + [cytochrome c]-N6-methyl-L-lysine in the cytoplasm. Cytochrome c lysine N-methyltransferase 1 (EC 2.1.1.59), encoded by CTM1.
- S-adenosyl-L-methionine [cytoplasm] -> S-adenosyl-L-methionine [nucleus]. S-adenosyl-L-methionine transport, no gene assigned.
- S-adenosyl-L-methionine [nucleus] -> S-adenosyl-L-methionine [cytoplasm]. S-adenosyl-L-methionine transport (reversible), no gene assigned.
- S-adenosyl-L-methionine + Protein C-terminal S-farnesyl-L-cysteine + 0.00022222 prot_G0V8H0 -> S-adenosyl-L-homocysteine + Protein C-terminal S-farnesyl-L-cysteine methyl ester in the cytoplasm. S-Adenosyl-L-methionine:protein-C-terminal-S-farnesyl-L-cysteine O-methyltransferase (No1), encoded by STE14.
- S-adenosyl-L-methionine + L-lysine-[histone] -> pmet_r_4193 in the nucleus. S-Adenosyl-L-methionine:histone-L-lysine N6-methyltransferase (arm), encoded by SET1 or DOT1 or SET2.
- pmet_r_4193 [nucleus] + 0.0073099 prot_G0VA58 [cytoplasm] -> H+ [nucleus] + S-adenosyl-L-homocysteine [nucleus] + N6-methyl-L-lysine-[histone] [nucleus]. S-Adenosyl-L-methionine:histone-L-lysine N6-methyltransferase (No1), encoded by SET1.
- H+ + S-adenosyl-L-homocysteine + N6-methyl-L-lysine-[histone] -> pmet_r_4193_REV in the nucleus. S-Adenosyl-L-methionine:histone-L-lysine N6-methyltransferase (reversible) (arm), encoded by SET1 or DOT1 or SET2.
- 0.0073099 prot_G0VA58 [cytoplasm] + pmet_r_4193_REV [nucleus] -> S-adenosyl-L-methionine [nucleus] + L-lysine-[histone] [nucleus]. S-Adenosyl-L-methionine:histone-L-lysine N6-methyltransferase (reversible) (No1), encoded by SET1.
- 0.0073099 prot_G0VGI5 [cytoplasm] + pmet_r_4193_REV [nucleus] -> S-adenosyl-L-methionine [nucleus] + L-lysine-[histone] [nucleus]. S-Adenosyl-L-methionine:histone-L-lysine N6-methyltransferase (reversible) (No2), encoded by DOT1.
- 0.0073099 prot_G0VKC2 [cytoplasm] + pmet_r_4193_REV [nucleus] -> S-adenosyl-L-methionine [nucleus] + L-lysine-[histone] [nucleus]. S-Adenosyl-L-methionine:histone-L-lysine N6-methyltransferase (reversible) (No3), encoded by SET2.
- pmet_r_4193 [nucleus] + 0.0073099 prot_G0VGI5 [cytoplasm] -> H+ [nucleus] + S-adenosyl-L-homocysteine [nucleus] + N6-methyl-L-lysine-[histone] [nucleus]. S-Adenosyl-L-methionine:histone-L-lysine N6-methyltransferase (No2), encoded by DOT1.
- pmet_r_4193 [nucleus] + 0.0073099 prot_G0VKC2 [cytoplasm] -> H+ [nucleus] + S-adenosyl-L-homocysteine [nucleus] + N6-methyl-L-lysine-[histone] [nucleus]. S-Adenosyl-L-methionine:histone-L-lysine N6-methyltransferase (No3), encoded by SET2.
- 2 S-adenosyl-L-methionine [mitochondrion] + Protein N6-(octanoyl)lysine [mitochondrion] + 2 Sulfur donor [mitochondrion] + 5.2312e-08 prot_G0VBD6 [cytoplasm] -> 2 L-methionine [mitochondrion] + Protein N6-(lipoyl)lysine [mitochondrion] + 2 5'-Deoxyadenosine [mitochondrion]. protein N6-(octanoyl)lysine:sulfur sulfurtransferase (No1), encoded by LIP5.
- L-methionine [mitochondrion] -> L-methionine [cytoplasm]. methionine transport, encoded by GNP1.
- 2 L-methionine [mitochondrion] + Protein N6-(lipoyl)lysine [mitochondrion] + 2 5'-Deoxyadenosine [mitochondrion] + 5.2312e-08 prot_G0VBD6 [cytoplasm] -> 2 S-adenosyl-L-methionine [mitochondrion] + Protein N6-(octanoyl)lysine [mitochondrion] + 2 Sulfur donor [mitochondrion]. protein N6-(octanoyl)lysine:sulfur sulfurtransferase (reversible) (No1), encoded by LIP5.
- octanoyl-ACP [mitochondrion] + 2 S-adenosyl-L-methionine [mitochondrion] + 2 Sulfur donor [mitochondrion] + 5.2312e-08 prot_G0VBD6 [cytoplasm] -> 2 L-methionine [mitochondrion] + Lipoyl-[acp] [mitochondrion] + 2 5'-Deoxyadenosine [mitochondrion]. octanoyl-[acp]:sulfur sulfurtransferase (No1), encoded by LIP5.
- 2 L-methionine [mitochondrion] + Lipoyl-[acp] [mitochondrion] + 2 5'-Deoxyadenosine [mitochondrion] + 5.2312e-08 prot_G0VBD6 [cytoplasm] -> octanoyl-ACP [mitochondrion] + 2 S-adenosyl-L-methionine [mitochondrion] + 2 Sulfur donor [mitochondrion]. octanoyl-[acp]:sulfur sulfurtransferase (reversible) (No1), encoded by LIP5.
- octanoyl-ACP [mitochondrion] + Apoprotein [mitochondrion] + 2.0129e-05 prot_G0VCR2 [cytoplasm] -> ACP1 [mitochondrion] + Protein N6-(octanoyl)lysine [mitochondrion]. octanoyl-[acp]:protein N6-octanoyltransferase (No1), encoded by LIP2.
- ACP1 [mitochondrion] + Protein N6-(octanoyl)lysine [mitochondrion] + 2.0129e-05 prot_G0VCR2 [cytoplasm] -> octanoyl-ACP [mitochondrion] + Apoprotein [mitochondrion]. octanoyl-[acp]:protein N6-octanoyltransferase (reversible) (No1), encoded by LIP2.
- Apoprotein [mitochondrion] + Lipoyl-[acp] [mitochondrion] + 2.0129e-05 prot_G0VCR2 [cytoplasm] -> ACP1 [mitochondrion] + Protein N6-(lipoyl)lysine [mitochondrion]. lipoyl-[acp]:protein N6-lipoyltransferase (No1), encoded by LIP2.
- ACP1 [mitochondrion] + Protein N6-(lipoyl)lysine [mitochondrion] + 2.0129e-05 prot_G0VCR2 [cytoplasm] -> Apoprotein [mitochondrion] + Lipoyl-[acp] [mitochondrion]. lipoyl-[acp]:protein N6-lipoyltransferase (reversible) (No1), encoded by LIP2.
- H+ [vacuole] + Ala-Gly [vacuole] -> H+ [cytoplasm] + Ala-Gly [cytoplasm]. L-alanylglycine transport via proton antiport (reversible), no gene assigned.
- H+ [cytoplasm] + Ala-Gly [cytoplasm] -> H+ [vacuole] + Ala-Gly [vacuole]. L-alanylglycine transport via proton antiport, no gene assigned.
- H+ [cytoplasm] + Ala-Gly [cytoplasm] -> H+ [extracellular] + Ala-Gly [extracellular]. L-alanylglycine transport via proton antiport (reversible), encoded by DAL5 or PTR2.
- H+ [extracellular] + Ala-Gly [extracellular] -> H+ [cytoplasm] + Ala-Gly [cytoplasm]. L-alanylglycine transport via proton antiport, encoded by DAL5 or PTR2.
- H+ [vacuole] + Met-Ala [vacuole] -> H+ [cytoplasm] + Met-Ala [cytoplasm]. Met-Ala transport via proton symport (cytosol to vacuole) (reversible), no gene assigned.
- H+ [cytoplasm] + Met-Ala [cytoplasm] -> H+ [vacuole] + Met-Ala [vacuole]. Met-Ala transport via proton symport (cytosol to vacuole), no gene assigned.
- H+ [cytoplasm] + Met-Ala [cytoplasm] -> H+ [extracellular] + Met-Ala [extracellular]. Met-Ala transport via proton symport (extracellular to cytosol) (reversible), encoded by DAL5 or PTR2.
- H+ [extracellular] + Met-Ala [extracellular] -> H+ [cytoplasm] + Met-Ala [cytoplasm]. Met-Ala transport via proton symport (extracellular to cytosol), encoded by DAL5 or PTR2.
- 2.584e-07 prot_G0VF72 + pmet_r_0026 -> 2-oxoglutarate + L-methionine in the cytoplasm. 2-keto-4-methylthiobutyrate transamination (No2), encoded by ARO8.
- pmet_r_0026 + 2.584e-07 prot_G0VA76 -> 2-oxoglutarate + L-methionine in the cytoplasm. 2-keto-4-methylthiobutyrate transamination (No3), encoded by ARO9.
- CoA + NAD + 3-oxopropanoate -> acetyl-CoA + CO2 + NADH in the cytoplasm. 3-Oxopropanoate:NAD+ oxidoreductase (decarboxylating, CoA-acetylating) (EC 1.2.1.-, 1.2.1.18, 1.2.1.27), no gene assigned.
- CoA + NADP(+) + 3-oxopropanoate -> acetyl-CoA + CO2 + NADPH in the cytoplasm. 3-Oxopropanoate:NADP+ oxidoreductase (decarboxylating, CoA-acetylating) (EC 1.2.1.-, 1.2.1.18), no gene assigned.
- H+ + 3-oxopropanoate -> acetaldehyde + CO2 in the cytoplasm. 3-oxopropanoate carboxy-lyase (EC 4.1.1.-, 4.2.1.155), no gene assigned.
- acetaldehyde [cytoplasm] -> acetaldehyde [mitochondrion]. acetaldehyde transport (reversible), no gene assigned.
- acetaldehyde [mitochondrion] -> acetaldehyde [cytoplasm]. acetaldehyde transport, no gene assigned.
- acetaldehyde [cytoplasm] -> acetaldehyde [extracellular]. acetaldehyde transport (reversible), no gene assigned.
- acetaldehyde [extracellular] -> acetaldehyde [cytoplasm]. acetaldehyde transport, no gene assigned.
- acetaldehyde + glyceraldehyde 3-phosphate -> 2-deoxy-D-ribose 5-phosphate in the cytoplasm. 2-deoxy-D-ribose-5-phosphate acetaldehyde-lyase (D-glyceraldehyde-3-phosphate-forming) (reversible) (EC 4.1.2.4), no gene assigned.
- 2-deoxy-D-ribose 5-phosphate -> acetaldehyde + glyceraldehyde 3-phosphate in the cytoplasm. 2-deoxy-D-ribose-5-phosphate acetaldehyde-lyase (D-glyceraldehyde-3-phosphate-forming) (EC 4.1.2.4), no gene assigned.
- H2O + L-glutamine -> ammonium + L-glutamate in the cytoplasm. glutaminase, encoded by SNO3 or SNO2.
- H+ [vacuole] + L-glutamine [cytoplasm] -> H+ [cytoplasm] + L-glutamine [vacuole]. L-glutamine transport, encoded by AVT1.
- L-glutamine [cytoplasm] -> L-glutamine [nucleus]. L-glutamine transport, no gene assigned.
- L-glutamine [nucleus] -> L-glutamine [cytoplasm]. L-glutamine transport (reversible), no gene assigned.
- L-glutamine [cytoplasm] -> L-glutamine [mitochondrion]. L-glutamine transport, no gene assigned.
- L-glutamine [mitochondrion] -> L-glutamine [cytoplasm]. L-glutamine transport (reversible), no gene assigned.
- H+ [cytoplasm] + L-glutamine [cytoplasm] -> H+ [extracellular] + L-glutamine [extracellular]. L-glutamine transport (reversible), encoded by AGP1 or GNP1 or GAP1 or DIP5.
- H+ [extracellular] + L-glutamine [extracellular] -> H+ [cytoplasm] + L-glutamine [cytoplasm]. L-glutamine transport, encoded by AGP1 or GNP1 or GAP1 or DIP5.
- ATP [mitochondrion] + H2O [mitochondrion] + L-glutamyl-tRNA(Gln) [mitochondrion] + L-glutamine [mitochondrion] + 4.3403e-05 prot_G0VFQ7 [cytoplasm] -> ADP [mitochondrion] + 2 H+ [mitochondrion] + L-glutamate [mitochondrion] + phosphate [mitochondrion] + Gln-tRNA(Gln) [mitochondrion]. Glutamyl-tRNA(Gln) amidotransferase subunit B, mitochondrial (Glu-AdT subunit B) (EC 6.3.5.-) (Cytochrome c oxidase assembly factor PET112) (No1), encoded by PET112.
- citrate [mitochondrion] + 1.382e-10 prot_G0VG80 [cytoplasm] -> isocitrate [mitochondrion]. citrate hydroxymutase (No1), encoded by ACO2.
- isocitrate [mitochondrion] + 1.382e-10 prot_G0VG80 [cytoplasm] -> citrate [mitochondrion]. citrate hydroxymutase (reversible) (No1), encoded by ACO2.
- citrate [cytoplasm] -> citrate [extracellular]. citrate transport (reversible), no gene assigned.
- citrate [extracellular] -> citrate [cytoplasm]. citrate transport, no gene assigned.
- H+ [cytoplasm] + 2-aminobutanoate [cytoplasm] -> H+ [extracellular] + 2-aminobutanoate [extracellular]. 2-aminobutyrate transport (reversible), no gene assigned.
- H+ [extracellular] + 2-aminobutanoate [extracellular] -> H+ [cytoplasm] + 2-aminobutanoate [cytoplasm]. 2-aminobutyrate transport, no gene assigned.
- H+ + NADPH + pyridoxal -> NADP(+) + pyridoxine in the cytoplasm. Pyridoxine:NADP+ 4-oxidoreductase (reversible) (EC 1.1.1.65), encoded by NCAS0G03040.
- NADP(+) + (R)-2,3-dihydroxy-3-methylbutanoate -> H+ + NADPH + 3-hydroxy-3-methyl-2-oxobutanoate in the cytoplasm. (R)-2,3-Dihydroxy-3-methylbutanoate:NADP+ oxidoreductase (isomerizing) (EC 1.1.1.86), no gene assigned.
- H+ + NADPH + 3-hydroxy-3-methyl-2-oxobutanoate -> NADP(+) + (R)-2,3-dihydroxy-3-methylbutanoate in the cytoplasm. (R)-2,3-Dihydroxy-3-methylbutanoate:NADP+ oxidoreductase (isomerizing) (reversible) (EC 1.1.1.86), no gene assigned.
- NADP(+) + (R)-2,3-dihydroxy-3-methylbutanoate -> H+ + NADPH + (2S)-2-acetolactate in the cytoplasm. (R)-2,3-dihydroxy-3-methylbutanoate:NADP+ oxidoreductase (isomerizing) (EC 1.1.1.383, 1.1.1.86), no gene assigned.
- H2O + NADP(+) + juvenile hormone III carboxylate -> H+ + NADPH + oxygen + Farnesoic acid in the cytoplasm. (2E,6E)-farnesoate,[reduced DPH---hemoprotein reductase]:oxygen oxidoreductase (EC 1.14.13.203), no gene assigned.
- H+ + NADH + Farnesoic acid -> H2O + NAD + 2-trans,6-trans-Farnesal in the cytoplasm. farnesal:NAD+ oxidoreductase (reversible) (EC 1.2.1.3), encoded by HFD1.
- H2O + NAD + 2-trans,6-trans-Farnesal -> H+ + NADH + Farnesoic acid in the cytoplasm. farnesal:NAD+ oxidoreductase (EC 1.2.1.3), encoded by HFD1.
- H+ [cytoplasm] + 2 iron(2+) [cytoplasm] + NADP(+) [cytoplasm] -> NADPH [cytoplasm] + 2 iron(3+) [extracellular]. Fe(II):NADP+ oxidoreductase (reversible) (EC 1.16.1.7), encoded by FRE8 or FRE2 or FRE4 or FRE3.
- NADPH [cytoplasm] + 2 iron(3+) [extracellular] -> H+ [cytoplasm] + 2 iron(2+) [cytoplasm] + NADP(+) [cytoplasm]. Fe(II):NADP+ oxidoreductase (EC 1.16.1.7), encoded by FRE8 or FRE2 or FRE4 or FRE3.
- iron(2+) [cytoplasm] -> iron(2+) [mitochondrion]. iron (II) transport, encoded by NCAS0A09800 or MRS4.
- 4 H+ + 4 iron(2+) + oxygen -> 2 H2O + 4 iron(3+) in the mitochondrion. Fe(II):oxygen oxidoreductase; Fe2+:oxygen oxidoreductase (EC 1.16.3.1), encoded by YFH1.
- 2 H2O + 4 iron(3+) -> 4 H+ + 4 iron(2+) + oxygen in the mitochondrion. Fe(II):oxygen oxidoreductase; Fe2+:oxygen oxidoreductase (reversible) (EC 1.16.3.1), encoded by YFH1.
- H+ [cytoplasm] + 2 iron(2+) [cytoplasm] + NADP(+) [cytoplasm] -> NADPH [cytoplasm] + 2 iron(3+) [vacuole]. Fe(II):NADP+ oxidoreductase (reversible) (EC 1.16.1.7), encoded by FRE6.
- NADPH [cytoplasm] + 2 iron(3+) [vacuole] -> H+ [cytoplasm] + 2 iron(2+) [cytoplasm] + NADP(+) [cytoplasm]. Fe(II):NADP+ oxidoreductase (EC 1.16.1.7), encoded by FRE6.
- NADP(+) + xylitol -> H+ + NADPH + L-xylulose in the cytoplasm. Xylitol:NADP+ 4-oxidoreductase (L-xylulose-forming) (reversible) (EC 1.1.1.10), no gene assigned.
- H+ + NADPH + L-xylulose -> NADP(+) + xylitol in the cytoplasm. Xylitol:NADP+ 4-oxidoreductase (L-xylulose-forming) (EC 1.1.1.10), no gene assigned.
- xylitol [cytoplasm] -> xylitol [extracellular]. xylitol transport (reversible), encoded by HXT15 or FPS1.
- xylitol [extracellular] -> xylitol [cytoplasm]. xylitol transport, encoded by HXT15 or FPS1.
- H+ [cytoplasm] + pyridoxine [cytoplasm] -> H+ [extracellular] + pyridoxine [extracellular]. pyridoxine symport (reversible), encoded by TPN1.
- H+ [extracellular] + pyridoxine [extracellular] -> H+ [cytoplasm] + pyridoxine [cytoplasm]. pyridoxine symport, encoded by TPN1.
- 4-hydroxybenzoyl-CoA + H2O -> 4-hydroxybenzoate + CoA + H+ in the mitochondrion. 4-hydroxybenzoate formation, no gene assigned.
- 4-hydroxybenzoate [mitochondrion] -> 4-hydroxybenzoate [cytoplasm]. 4-hydroxybenzoate transport (reversible), no gene assigned.
- 4-hydroxybenzoate [cytoplasm] -> 4-hydroxybenzoate [mitochondrion]. 4-hydroxybenzoate transport, no gene assigned.
- CoA + H2O -> adenosine 3',5'-bismonophosphate + 2 H+ + pantetheine 4'-phosphate in the mitochondrion. acyl carrier protein synthase (EC 2.7.8.7), encoded by PPT2.
- ATP + H+ + pantetheine 4'-phosphate -> 3'-dephospho-CoA + diphosphate in the mitochondrion. panthetheine-phosphate adenylyltransferase, no gene assigned.
- pantetheine 4'-phosphate [mitochondrion] -> pantetheine 4'-phosphate [cytoplasm]. panthetheine 4'-phosphate transport (reversible), no gene assigned.
- pantetheine 4'-phosphate [cytoplasm] -> pantetheine 4'-phosphate [mitochondrion]. panthetheine 4'-phosphate transport, no gene assigned.
- CoA + L-2-amino-3-oxobutanoate -> acetyl-CoA + L-glycine in the cytoplasm. glycine C-acetyltransferase, no gene assigned.
- heme o + NADH + oxygen -> H2O + heme a + NAD in the mitochondrion. heme O monooxygenase (EC 1.18.1.6), encoded by COX15.
- heme a [mitochondrion] -> heme a [cytoplasm]. heme a transport, no gene assigned.
- heme a [cytoplasm] -> heme a [mitochondrion]. heme a transport (reversible), no gene assigned.
- (S)-lactaldehyde + H2O + NAD -> (S)-lactate + 2 H+ + NADH in the cytoplasm. lactaldehyde dehydrogenase, encoded by GRE2.
- H+ [cytoplasm] + NADH [cytoplasm] + ubiquinone-6 [mitochondrion] -> NAD [cytoplasm] + ubiquinol-6 [mitochondrion]. NADH dehydrogenase, cytosolic/mitochondrial (EC 1.6.5.9), encoded by NDE2 or NCAS0A03930.
- H+ + NADH + ubiquinone-6 -> NAD + ubiquinol-6 in the mitochondrion. NADH:ubiquinone oxidoreductase (EC 1.6.5.9), encoded by NDI1.
- H2O + UDP -> H+ + phosphate + UMP in the Golgi. nucleoside diphosphatase (EC 3.6.1.42), encoded by GDA1.
- UMP [Golgi] -> UMP [cytoplasm]. UMP transport (reversible), no gene assigned.
- UMP [cytoplasm] -> UMP [nucleus]. UMP transport, no gene assigned.
- UMP [nucleus] -> UMP [cytoplasm]. UMP transport (reversible), no gene assigned.
- 0.0445348 AMP + 0.0432762 CMP + 0.0445348 GMP + 0.0579921 UMP -> RNA in the cytoplasm. RNA pseudoreaction, no gene assigned.
- UMP [cytoplasm] -> UMP [Golgi]. UMP transport, no gene assigned.
- UMP [cytoplasm] -> UMP [endoplasmic reticulum]. UMP transport, no gene assigned.
- N-Acetyl-D-glucosaminyldiphosphodolichol + UMP -> dolichyl phosphate + UDP-N-acetyl-alpha-D-glucosamine in the endoplasmic reticulum. UDP-N-acetyl-D-glucosamine:dolichyl-phosphate N-acetyl-D-glucosamine phosphotransferase (reversible) (EC 2.7.8.15), encoded by ALG7.
- dolichyl phosphate + UDP-N-acetyl-alpha-D-glucosamine -> N-Acetyl-D-glucosaminyldiphosphodolichol + UMP in the endoplasmic reticulum. UDP-N-acetyl-D-glucosamine:dolichyl-phosphate N-acetyl-D-glucosamine phosphotransferase (EC 2.7.8.15), encoded by ALG7.
- UDP-N-acetyl-alpha-D-glucosamine [endoplasmic reticulum] + N-Acetyl-D-glucosaminyldiphosphodolichol [endoplasmic reticulum] + 5.848e-07 prot_G0V833 [cytoplasm] + 5.848e-07 prot_G0VDJ6 [cytoplasm] -> H+ [endoplasmic reticulum] + UDP [endoplasmic reticulum] + N,N'-Chitobiosyldiphosphodolichol [endoplasmic reticulum]. UDP-N-acetylglucosamine transferase subunit ALG14 (Asparagine-linked glycosylation protein 14) (No1), encoded by ALG14 and ALG13.
- H+ [endoplasmic reticulum] + UDP [endoplasmic reticulum] + N,N'-Chitobiosyldiphosphodolichol [endoplasmic reticulum] + 0.00018519 prot_G0V833 [cytoplasm] + 0.00018519 prot_G0VDJ6 [cytoplasm] -> UDP-N-acetyl-alpha-D-glucosamine [endoplasmic reticulum] + N-Acetyl-D-glucosaminyldiphosphodolichol [endoplasmic reticulum]. UDP-N-acetylglucosamine transferase subunit ALG14 (Asparagine-linked glycosylation protein 14) (reversible) (No1), encoded by ALG14 and ALG13.
- UMP [endoplasmic reticulum] -> UMP [cytoplasm]. UMP transport (reversible), no gene assigned.
- UMP [cytoplasm] -> UMP [extracellular]. UMP transport (reversible), no gene assigned.
- UMP [extracellular] -> UMP [cytoplasm]. UMP transport, no gene assigned.
- dolichyl phosphate + UDP-D-glucose -> UDP + Dolichyl beta-D-glucosyl phosphate in the endoplasmic reticulum. UDPglucose:dolichyl-phosphate beta-D-glucosyltransferase (EC 2.4.1.117), encoded by ALG5.
- Dolichyl beta-D-glucosyl phosphate + G10599 -> dolichyl phosphate + H+ + G00008 in the endoplasmic reticulum. dolichyl beta-D-glucosyl phosphate:D-Glc-alpha-(1->3)-D-Glc-alpha-(1->3)-D-Man-alpha-(1->2)-D-Man-alpha-(1->2)-D-Man-alpha-(1->3)-[D-Man-alpha-(1->2)-D-Man-alpha-(1->3)-[D-Man-alpha-(1->2)-D-Man-alpha-(1->6)]-D-Man-alpha-(1->6)]-D-Man-beta-(1->4)-D-GlcNAc-beta-(1->4)-D-GlcNAc-diphosphodolichol alpha-1,2-glucosyltransferase (EC 2.4.1.256), encoded by DIE2.
- dolichyl phosphate [endoplasmic reticulum] -> dolichyl phosphate [cytoplasm]. dolichol phosphate transport (reversible), no gene assigned.
- dolichyl phosphate [cytoplasm] -> dolichyl phosphate [endoplasmic reticulum]. dolichol phosphate transport, no gene assigned.
- dolichyl phosphate + phosphate -> H2O + Dolichyl diphosphate in the endoplasmic reticulum. Dolichyl-diphosphate phosphohydrolase (reversible) (EC 3.6.1.43), encoded by CAX4.
- H2O + Dolichyl diphosphate -> dolichyl phosphate + phosphate in the endoplasmic reticulum. Dolichyl-diphosphate phosphohydrolase (EC 3.6.1.43), encoded by CAX4.
- dolichyl phosphate + H+ + G00008 -> Dolichyl beta-D-glucosyl phosphate + G10599 in the endoplasmic reticulum. dolichyl beta-D-glucosyl phosphate:D-Glc-alpha-(1->3)-D-Glc-alpha-(1->3)-D-Man-alpha-(1->2)-D-Man-alpha-(1->2)-D-Man-alpha-(1->3)-[D-Man-alpha-(1->2)-D-Man-alpha-(1->3)-[D-Man-alpha-(1->2)-D-Man-alpha-(1->6)]-D-Man-alpha-(1->6)]-D-Man-beta-(1->4)-D-GlcNAc-beta-(1->4)-D-GlcNAc-diphosphodolichol alpha-1,2-glucosyltransferase (reversible) (EC 2.4.1.256), encoded by DIE2.
- UDP + Dolichyl beta-D-glucosyl phosphate -> dolichyl phosphate + UDP-D-glucose in the endoplasmic reticulum. UDPglucose:dolichyl-phosphate beta-D-glucosyltransferase (reversible) (EC 2.4.1.117), encoded by ALG5.
- dolichyl phosphate + H+ + G00140 -> dolichyl D-mannosyl phosphate + G00149 in the endoplasmic reticulum. GPI mannosyltransferase 4 (EC 2.4.1.-) (GPI mannosyltransferase IV) (GPI-MT-IV) (reversible), encoded by SMP3.
- dolichyl D-mannosyl phosphate + G00149 -> dolichyl phosphate + H+ + G00140 in the endoplasmic reticulum. GPI mannosyltransferase 4 (EC 2.4.1.-) (GPI mannosyltransferase IV) (GPI-MT-IV), encoded by SMP3.
- dolichyl phosphate [endoplasmic reticulum] + H+ [endoplasmic reticulum] + G10596 [endoplasmic reticulum] + 5.848e-07 prot_G0VHZ7 [cytoplasm] -> dolichyl D-mannosyl phosphate [endoplasmic reticulum] + G10595 [endoplasmic reticulum]. Alpha-1,2-mannosyltransferase ALG9 (EC 2.4.1.259) (EC 2.4.1.261) (Asparagine-linked glycosylation protein 9) (Dol-P-Man:Man(6)GlcNAc(2)-PP-Dol alpha-1,2-mannosyltransferase) (Dol-P-Man:Man(8)GlcNAc(2)-PP-Dol alpha-1,2-mannosyltransferase) (reversible) (No1), encoded by ALG9.
- dolichyl D-mannosyl phosphate [endoplasmic reticulum] + G10595 [endoplasmic reticulum] + 5.848e-07 prot_G0VHZ7 [cytoplasm] -> dolichyl phosphate [endoplasmic reticulum] + H+ [endoplasmic reticulum] + G10596 [endoplasmic reticulum]. Alpha-1,2-mannosyltransferase ALG9 (EC 2.4.1.259) (EC 2.4.1.261) (Asparagine-linked glycosylation protein 9) (Dol-P-Man:Man(6)GlcNAc(2)-PP-Dol alpha-1,2-mannosyltransferase) (Dol-P-Man:Man(8)GlcNAc(2)-PP-Dol alpha-1,2-mannosyltransferase) (No1), encoded by ALG9.
- dolichyl phosphate [endoplasmic reticulum] + G00007 [endoplasmic reticulum] + 5.848e-07 prot_G0VHZ7 [cytoplasm] -> dolichyl D-mannosyl phosphate [endoplasmic reticulum] + G10597 [endoplasmic reticulum]. Alpha-1,2-mannosyltransferase ALG9 (EC 2.4.1.259) (EC 2.4.1.261) (Asparagine-linked glycosylation protein 9) (Dol-P-Man:Man(6)GlcNAc(2)-PP-Dol alpha-1,2-mannosyltransferase) (Dol-P-Man:Man(8)GlcNAc(2)-PP-Dol alpha-1,2-mannosyltransferase) (reversible) (No1), encoded by ALG9.
- dolichyl D-mannosyl phosphate [endoplasmic reticulum] + G10597 [endoplasmic reticulum] + 5.848e-07 prot_G0VHZ7 [cytoplasm] -> dolichyl phosphate [endoplasmic reticulum] + G00007 [endoplasmic reticulum]. Alpha-1,2-mannosyltransferase ALG9 (EC 2.4.1.259) (EC 2.4.1.261) (Asparagine-linked glycosylation protein 9) (Dol-P-Man:Man(6)GlcNAc(2)-PP-Dol alpha-1,2-mannosyltransferase) (Dol-P-Man:Man(8)GlcNAc(2)-PP-Dol alpha-1,2-mannosyltransferase) (No1), encoded by ALG9.
- dolichyl phosphate [endoplasmic reticulum] + G10597 [endoplasmic reticulum] + 5.848e-07 prot_G0V6J9 [cytoplasm] -> dolichyl D-mannosyl phosphate [endoplasmic reticulum] + G10596 [endoplasmic reticulum]. Dol-P-Man:Man(7)GlcNAc(2)-PP-Dol alpha-1,6-mannosyltransferase (EC 2.4.1.260) (Asparagine-linked glycosylation protein 12) (Dolichyl-P-Man:Man(7)GlcNAc(2)-PP-dolichyl-alpha-1,6-mannosyltransferase) (Extracellular mutant protein 39) (Mannosyltransferase ALG12) (reversible) (No1), encoded by ALG12.
- dolichyl D-mannosyl phosphate [endoplasmic reticulum] + G10596 [endoplasmic reticulum] + 5.848e-07 prot_G0V6J9 [cytoplasm] -> dolichyl phosphate [endoplasmic reticulum] + G10597 [endoplasmic reticulum]. Dol-P-Man:Man(7)GlcNAc(2)-PP-Dol alpha-1,6-mannosyltransferase (EC 2.4.1.260) (Asparagine-linked glycosylation protein 12) (Dolichyl-P-Man:Man(7)GlcNAc(2)-PP-dolichyl-alpha-1,6-mannosyltransferase) (Extracellular mutant protein 39) (Mannosyltransferase ALG12) (No1), encoded by ALG12.
- dolichyl phosphate [endoplasmic reticulum] + H+ [endoplasmic reticulum] + G10598 [endoplasmic reticulum] + 5.848e-07 prot_G0VE07 [cytoplasm] -> Dolichyl beta-D-glucosyl phosphate [endoplasmic reticulum] + G00007 [endoplasmic reticulum]. dolichyl beta-D-glucosyl phosphate:D-Man-alpha-(1->2)-D-Man-alpha-(1->2)-D-Man-alpha-(1->3)-[D-Man-alpha-(1->2)-D-Man-alpha-(1->3)-[D-Man-alpha-(1->2)-D-Man-alpha-(1->6)]-D-Man-alpha-(1->6)]-D-Man-beta-(1->4)-D-GlcNAc-beta-(1->4)-D-GlcNAc-diphosphodolichol alpha-1,3-glucosyltransferase (reversible) (No1), encoded by ALG6.
- Dolichyl beta-D-glucosyl phosphate [endoplasmic reticulum] + G00007 [endoplasmic reticulum] + 5.848e-07 prot_G0VE07 [cytoplasm] -> dolichyl phosphate [endoplasmic reticulum] + H+ [endoplasmic reticulum] + G10598 [endoplasmic reticulum]. dolichyl beta-D-glucosyl phosphate:D-Man-alpha-(1->2)-D-Man-alpha-(1->2)-D-Man-alpha-(1->3)-[D-Man-alpha-(1->2)-D-Man-alpha-(1->3)-[D-Man-alpha-(1->2)-D-Man-alpha-(1->6)]-D-Man-alpha-(1->6)]-D-Man-beta-(1->4)-D-GlcNAc-beta-(1->4)-D-GlcNAc-diphosphodolichol alpha-1,3-glucosyltransferase (No1), encoded by ALG6.
- dolichyl phosphate [endoplasmic reticulum] + H+ [endoplasmic reticulum] + G10599 [endoplasmic reticulum] + 5.848e-07 prot_G0VHP8 [cytoplasm] -> Dolichyl beta-D-glucosyl phosphate [endoplasmic reticulum] + G10598 [endoplasmic reticulum]. dolichyl beta-D-glucosyl phosphate:D-Glc-alpha-(1->3)-D-Man-alpha-(1->2)-D-Man-alpha-(1->2)-D-Man-alpha-(1->3)-[D-Man-alpha-(1->2)-D-Man-alpha-(1->3)-[D-Man-alpha-(1->2)-D-Man-alpha-(1->6)]-D-Man-alpha-(1->6)]-D-Man-beta-(1->4)-D-GlcNAc-beta-(1->4)-D-GlcNAc-diphosphodolichol alpha-1,3-glucosyltransferase (reversible) (No1), encoded by ALG8.
- Dolichyl beta-D-glucosyl phosphate [endoplasmic reticulum] + G10598 [endoplasmic reticulum] + 5.848e-07 prot_G0VHP8 [cytoplasm] -> dolichyl phosphate [endoplasmic reticulum] + H+ [endoplasmic reticulum] + G10599 [endoplasmic reticulum]. dolichyl beta-D-glucosyl phosphate:D-Glc-alpha-(1->3)-D-Man-alpha-(1->2)-D-Man-alpha-(1->2)-D-Man-alpha-(1->3)-[D-Man-alpha-(1->2)-D-Man-alpha-(1->3)-[D-Man-alpha-(1->2)-D-Man-alpha-(1->6)]-D-Man-alpha-(1->6)]-D-Man-beta-(1->4)-D-GlcNAc-beta-(1->4)-D-GlcNAc-diphosphodolichol alpha-1,3-glucosyltransferase (No1), encoded by ALG8.
- UDP-D-glucose [endoplasmic reticulum] -> UDP-D-glucose [cytoplasm]. UDP-D-glucose transport (reversible), no gene assigned.
- UDP-D-glucose [cytoplasm] -> (1->6)-beta-D-glucan [cell envelope] + H+ [cytoplasm] + UDP [cytoplasm]. 1,6-beta-glucan synthase, encoded by SKN1 or KRE6.
- 0.748514 (1->3)-beta-D-glucan [cell envelope] + 0.250092 (1->6)-beta-D-glucan [cell envelope] + 0.361415 glycogen [cytoplasm] + 0.710939 mannan [cytoplasm] + 0.138276 trehalose [cytoplasm] -> carbohydrate [cytoplasm]. carbohydrate pseudoreaction, no gene assigned.
- ergosterol + UDP-D-glucose -> ergosterol 3-beta-D-glucoside + H+ + UDP in the cytoplasm. UDP-glucose:ergosterol glucosyltransferase (EC 2.4.1.173), encoded by ATG26.
- UDP-D-glucose [cytoplasm] -> UDP-D-glucose [endoplasmic reticulum]. UDP-D-glucose transport, no gene assigned.
- H+ + Dolichyl diphosphate + G00009 -> Protein asparagine + G00008 in the endoplasmic reticulum. Dolichyl-diphosphooligosaccharide--protein glycosyltransferase subunit STT3 (Oligosaccharyl transferase subunit STT3) (EC 2.4.99.18) (reversible), encoded by STT3.
- Protein asparagine + G00008 -> H+ + Dolichyl diphosphate + G00009 in the endoplasmic reticulum. Dolichyl-diphosphooligosaccharide--protein glycosyltransferase subunit STT3 (Oligosaccharyl transferase subunit STT3) (EC 2.4.99.18), encoded by STT3.
- H2O + G00009 -> G00171 + D-glucose in the endoplasmic reticulum. Mannosyl-oligosaccharide glucosidase (EC 3.2.1.106) (Processing A-glucosidase I) (Glucosidase I), encoded by CWH41.
- H2O + G00171 -> D-glucose + G00010 in the endoplasmic reticulum. Glucosidase 2 subunit alpha (EC 3.2.1.84) (Alpha-glucosidase II subunit alpha) (Glucosidase II subunit alpha) (Reversal of TOR2 lethality protein 2), encoded by ROT2.
- D-glucose + G00010 -> H2O + G00171 in the endoplasmic reticulum. Glucosidase 2 subunit alpha (EC 3.2.1.84) (Alpha-glucosidase II subunit alpha) (Glucosidase II subunit alpha) (Reversal of TOR2 lethality protein 2) (reversible), encoded by ROT2.
- G00171 + D-glucose -> H2O + G00009 in the endoplasmic reticulum. Mannosyl-oligosaccharide glucosidase (EC 3.2.1.106) (Processing A-glucosidase I) (Glucosidase I) (reversible), encoded by CWH41.
- D-glucose + G00011 -> H2O + G00010 in the endoplasmic reticulum. Glucosidase 2 subunit alpha (EC 3.2.1.84) (Alpha-glucosidase II subunit alpha) (Glucosidase II subunit alpha) (Reversal of TOR2 lethality protein 2) (reversible), encoded by ROT2.
- H2O + G00010 -> D-glucose + G00011 in the endoplasmic reticulum. Glucosidase 2 subunit alpha (EC 3.2.1.84) (Alpha-glucosidase II subunit alpha) (Glucosidase II subunit alpha) (Reversal of TOR2 lethality protein 2), encoded by ROT2.
- 4 H2O + G00011 -> pmet_r_4271 in the endoplasmic reticulum. Endoplasmic reticulum mannosyl-oligosaccharide 1,2-alpha-mannosidase (EC 3.2.1.113) (ER alpha-1,2-mannosidase) (Man(9)-alpha-mannosidase) (arm), encoded by MNS1 or MNL2.
- pmet_r_4271 [endoplasmic reticulum] + 1.0288e-10 prot_G0VL06 [cytoplasm] -> G00012 [endoplasmic reticulum] + 4 D-mannose [endoplasmic reticulum]. Endoplasmic reticulum mannosyl-oligosaccharide 1,2-alpha-mannosidase (EC 3.2.1.113) (ER alpha-1,2-mannosidase) (Man(9)-alpha-mannosidase) (No1), encoded by MNS1.
- G00012 + 4 D-mannose -> pmet_r_4271_REV in the endoplasmic reticulum. Endoplasmic reticulum mannosyl-oligosaccharide 1,2-alpha-mannosidase (EC 3.2.1.113) (ER alpha-1,2-mannosidase) (Man(9)-alpha-mannosidase) (reversible) (arm), encoded by MNS1 or MNL2.
- 1.0288e-10 prot_G0VL06 [cytoplasm] + pmet_r_4271_REV [endoplasmic reticulum] -> 4 H2O [endoplasmic reticulum] + G00011 [endoplasmic reticulum]. Endoplasmic reticulum mannosyl-oligosaccharide 1,2-alpha-mannosidase (EC 3.2.1.113) (ER alpha-1,2-mannosidase) (Man(9)-alpha-mannosidase) (reversible) (No1), encoded by MNS1.
- H2O + G00011 -> pmet_r_4272 in the endoplasmic reticulum. alpha 1,2-mannosyloligosaccharide alpha-D-mannohydrolase (arm), encoded by MNS1 or MNL2.
- 1.0288e-10 prot_G0VL06 [cytoplasm] + pmet_r_4272 [endoplasmic reticulum] -> G10694 [endoplasmic reticulum] + D-mannose [endoplasmic reticulum]. alpha 1,2-mannosyloligosaccharide alpha-D-mannohydrolase (No1), encoded by MNS1.
- GDP-alpha-D-mannose + G10694 -> H+ + GDP + G01813 in the endoplasmic reticulum. Initiation-specific alpha-1,6-mannosyltransferase (EC 2.4.1.232) (Outer chain elongation protein 1), encoded by OCH1.
- H+ + GDP + G01813 -> GDP-alpha-D-mannose + G10694 in the endoplasmic reticulum. Initiation-specific alpha-1,6-mannosyltransferase (EC 2.4.1.232) (Outer chain elongation protein 1) (reversible), encoded by OCH1.
- GDP-alpha-D-mannose + G00003 -> H+ + GDP + G00004 in the endoplasmic reticulum. Alpha-1,3/1,6-mannosyltransferase ALG2 (EC 2.4.1.132) (EC 2.4.1.257) (Asparagine-linked glycosylation protein 2) (GDP-Man:Man(1)GlcNAc(2)-PP-Dol alpha-1,3-mannosyltransferase) (GDP-Man:Man(1)GlcNAc(2)-PP-dolichol mannosyltransferase) (GDP-Man:Man(2)GlcNAc(2)-PP-Dol alpha-1,6-mannosyltransferase), encoded by ALG2.
- GDP-alpha-D-mannose + G00004 -> H+ + GDP + G00005 in the endoplasmic reticulum. GDP-D-mannose:D-Man-alpha-(1->3)-D-Man-beta-(1->4)-D-GlcNAc-beta-(1->4)-D-GlcNAc-diphosphodolichol alpha-6-mannosyltransferase (EC 2.4.1.132, 2.4.1.257), encoded by ALG2.
- 2 GDP-alpha-D-mannose + G00005 -> 2 H+ + 2 GDP + G10526 in the endoplasmic reticulum. GDP-mannose:glycolipid 1,2-alpha-D-mannosyltransferase (EC 2.4.1.131), encoded by ALG11.
- 2 GDP-alpha-D-mannose + G10526 -> 2 H+ + 2 GDP + G00006 in the endoplasmic reticulum. GDP-mannose:glycolipid 1,2-alpha-D-mannosyltransferase (EC 2.4.1.131), encoded by ALG11.
- 2 H+ + 2 GDP + G00006 -> 2 GDP-alpha-D-mannose + G10526 in the endoplasmic reticulum. GDP-mannose:glycolipid 1,2-alpha-D-mannosyltransferase (reversible) (EC 2.4.1.131), encoded by ALG11.
- 2 H+ + 2 GDP + G10526 -> 2 GDP-alpha-D-mannose + G00005 in the endoplasmic reticulum. GDP-mannose:glycolipid 1,2-alpha-D-mannosyltransferase (reversible) (EC 2.4.1.131), encoded by ALG11.
- H+ + GDP + G00005 -> GDP-alpha-D-mannose + G00004 in the endoplasmic reticulum. GDP-D-mannose:D-Man-alpha-(1->3)-D-Man-beta-(1->4)-D-GlcNAc-beta-(1->4)-D-GlcNAc-diphosphodolichol alpha-6-mannosyltransferase (reversible) (EC 2.4.1.132, 2.4.1.257), encoded by ALG2.
- H+ + GDP + G00004 -> GDP-alpha-D-mannose + G00003 in the endoplasmic reticulum. Alpha-1,3/1,6-mannosyltransferase ALG2 (EC 2.4.1.132) (EC 2.4.1.257) (Asparagine-linked glycosylation protein 2) (GDP-Man:Man(1)GlcNAc(2)-PP-Dol alpha-1,3-mannosyltransferase) (GDP-Man:Man(1)GlcNAc(2)-PP-dolichol mannosyltransferase) (GDP-Man:Man(2)GlcNAc(2)-PP-Dol alpha-1,6-mannosyltransferase) (reversible), encoded by ALG2.
- G10694 + D-mannose -> pmet_r_4272_REV in the endoplasmic reticulum. alpha 1,2-mannosyloligosaccharide alpha-D-mannohydrolase (reversible) (arm), encoded by MNS1 or MNL2.
- 1.0288e-10 prot_G0VL06 [cytoplasm] + pmet_r_4272_REV [endoplasmic reticulum] -> H2O [endoplasmic reticulum] + G00011 [endoplasmic reticulum]. alpha 1,2-mannosyloligosaccharide alpha-D-mannohydrolase (reversible) (No1), encoded by MNS1.
- 1.0288e-10 prot_G0VKI7 [cytoplasm] + pmet_r_4272_REV [endoplasmic reticulum] -> H2O [endoplasmic reticulum] + G00011 [endoplasmic reticulum]. alpha 1,2-mannosyloligosaccharide alpha-D-mannohydrolase (reversible) (No2), encoded by MNL2.
- 1.0288e-10 prot_G0VKI7 [cytoplasm] + pmet_r_4272 [endoplasmic reticulum] -> G10694 [endoplasmic reticulum] + D-mannose [endoplasmic reticulum]. alpha 1,2-mannosyloligosaccharide alpha-D-mannohydrolase (No2), encoded by MNL2.
- 1.0288e-10 prot_G0VKI7 [cytoplasm] + pmet_r_4271_REV [endoplasmic reticulum] -> 4 H2O [endoplasmic reticulum] + G00011 [endoplasmic reticulum]. Endoplasmic reticulum mannosyl-oligosaccharide 1,2-alpha-mannosidase (EC 3.2.1.113) (ER alpha-1,2-mannosidase) (Man(9)-alpha-mannosidase) (reversible) (No2), encoded by MNL2.
- pmet_r_4271 [endoplasmic reticulum] + 1.0288e-10 prot_G0VKI7 [cytoplasm] -> G00012 [endoplasmic reticulum] + 4 D-mannose [endoplasmic reticulum]. Endoplasmic reticulum mannosyl-oligosaccharide 1,2-alpha-mannosidase (EC 3.2.1.113) (ER alpha-1,2-mannosidase) (Man(9)-alpha-mannosidase) (No2), encoded by MNL2.
- GDP + H2O -> GMP + H+ + phosphate in the Golgi. nucleoside-diphosphatase (GDP), Golgi (EC 3.6.1.42), encoded by GDA1.
- GDP-alpha-D-mannose [cytoplasm] + GMP [Golgi] -> GDP-alpha-D-mannose [Golgi] + GMP [cytoplasm]. GDP-mannose antiport, encoded by VRG4.
- GDP-alpha-D-mannose + inositol-P-ceramide A (C24) -> GDP + mannosylinositol phosphorylceramide A (C24) in the Golgi. MIPC synthase (EC 2.-.-.-, 2.4.-.-), encoded by (CSG2 and CSH1) or (CSG2 and SUR1).